(R)-mevalonate biosynthesis in Aspergillus tamarii

Class: Metabolic intermediate biosynthesis. Proteins placed by automatic annotation (unreviewed entries).

Sub-pathway: (R)-mevalonate from acetyl-CoA
Step 3 of 3: hydroxymethylglutaryl-CoA reductase (NADPH) (EC 1.1.1.34). Genes: BDV40DRAFT_273093 (A0A5N6ULV8)
  (R)-mevalonate + 2 NADP(+) + CoA = (3S)-3-hydroxy-3-methylglutaryl-CoA + 2 NADPH + 2 H(+) [RHEA:15989]
